Organism: Solanum lycopersicum
Source: MapMan bin assignment (PLAZA 5.0)

Genes assigned to this bin (2):
- PHOT1 (phototropin-1)
- PHOT2 (phototropin-2)

MapMan bin: External stimuli response > light > UV-A/blue light > phototropin-mediated photoperception > phototropin photoreceptor
Identifier: 26.1.2.2.1
Parent bin: External stimuli response > light > UV-A/blue light > phototropin-mediated photoperception
